A KEGG organism pathway
Organism: Lepidochelys kempii (Atlantic ridley) (Eukaryotes > Animals > Reptiles > Testudines)
Genes are placed on KEGG's reference pathway by orthology. The organism may not use every step.
Only part of this genome's gene assignments is listed here.

Interactions and regulation (reference wiring, genes placed by orthology):
PABPC1L/PABPC4/PABPC1 binds TOB1 group (TOB1, BTG2, BTG4, TOB2, BTG1, 140914477 [TOB]).
PABPC1L/PABPC4/PABPC1 activates CNOT7/CNOT8.

Genes:
PFKP (140907762): 6-phosphofructokinase 1 [K00850; EC 2.7.1.11]
PFKL (140917449): 6-phosphofructokinase 1 [K00850; EC 2.7.1.11]
PNPT1 (140909609): polyribonucleotide nucleotidyltransferase [K00962; EC 2.7.7.8]
PNLDC1 (140909166): poly(A)-specific ribonuclease [K01148; EC 3.1.13.4]
PARN (140918321): poly(A)-specific ribonuclease [K01148; EC 3.1.13.4]
ENO2 (140898228): enolase 1/2/3 [K01689; EC 4.2.1.11]
ENO1 (140900248): enolase 1/2/3 [K01689; EC 4.2.1.11]
TENT4B (140896228): terminal nucleotidyltransferase 4B isoform X1 [K03514; EC 2.7.7.19]
EXOSC9 (140910349): exosome complex component RRP45 [K03678]
HSPA9 (140915753): molecular chaperone DnaK [K04043]
HSPD1 (140895772): chaperonin GroEL [K04077; EC 5.6.1.7]
CNOT4 (140904971): CCR4-NOT transcription complex subunit 4 [K10643; EC 2.3.2.27]
EXOSC4 (140906238): exosome complex component RRP41 [K11600]
PAN2 (140901016): PAB-dependent poly(A)-specific ribonuclease subunit 2 [K12571; EC 3.1.13.4]
CNOT3 (140902189): CCR4-NOT transcription complex subunit 3 [K12580]
CNOT7 (140910596): CCR4-NOT transcription complex subunit 7/8 [K12581]
CNOT8 (140915523): CCR4-NOT transcription complex subunit 7/8 [K12581]
DCPS (140901743): m7GpppX diphosphatase [K12584; EC 3.6.1.59]
DIS3 (140912319): exosome complex exonuclease DIS3/RRP44 [K12585; EC 3.1.13.-]
EXOSC8 (140910711): exosome complex component RRP43 [K12586]
EXOSC6 (140896088): exosome complex component MTR3 [K12587]
EXOSC7 (140907364): exosome complex component RRP42 [K12589]
EXOSC5 (140901909): exosome complex component RRP46 [K12590]
EXOSC10 (140900237): exosome complex exonuclease RRP6 [K12591; EC 3.1.13.-]
MPHOSPH6 (140896365): M-phase phosphoprotein 6, animal type [K12593]
ZCCHC7 (140911829): protein AIR1/2 [K12597]
MTREX (140911277): ATP-dependent RNA helicase DOB1 [K12598; EC 5.6.2.6]
SKIC3 (140911450): superkiller protein 3 [K12600]
SKIC8 (140894838): WD repeat-containing protein 61 [K12602]
CNOT6L (140910155): CCR4-NOT transcription complex subunit 6 [K12603; EC 3.1.13.4]
CNOT6 (140915581): CCR4-NOT transcription complex subunit 6 [K12603; EC 3.1.13.4]
CNOT1 (140896128): CCR4-NOT transcription complex subunit 1 [K12604]
CNOT2 (140905116): CCR4-NOT transcription complex subunit 2 [K12605]
CNOT9 (140895403): CCR4-NOT transcription complex subunit 9 [K12606]
CNOT10 (140907425): CCR4-NOT transcription complex subunit 10 [K12607]
DCP1B (140901360): mRNA-decapping enzyme 1B [K12611; EC 3.-.-.-]
DDX6 (140901550): ATP-dependent RNA helicase DDX6/DHH1 [K12614; EC 5.6.2.7]
EDC4 (140896107): enhancer of mRNA-decapping protein 4 [K12616]
PATL1 (140912451): DNA topoisomerase 2-associated protein PAT1 [K12617]
XRN1 (140917306): 5'-3' exoribonuclease 1 [K12618; EC 3.1.13.-]
XRN2 (140909753): 5'-3' exoribonuclease 2 [K12619; EC 3.1.13.-]
LSM1 (140903649): U6 snRNA-associated Sm-like protein LSm1 [K12620]
LSM2 (140897756): U6 snRNA-associated Sm-like protein LSm2 [K12621]
LSM5 (140907319): U6 snRNA-associated Sm-like protein LSm5 [K12624]
LSM6 (140910436): U6 snRNA-associated Sm-like protein LSm6 [K12625]
LSM8 (140905246): U6 snRNA-associated Sm-like protein LSm8 [K12627]
PABPC1L (140897264): polyadenylate-binding protein [K13126]
PABPC4 (140900328): polyadenylate-binding protein [K13126]
PABPC1 (140906455): polyadenylate-binding protein [K13126]
TOB1 (140897651): protein Tob/BTG [K14443]
BTG2 (140901184): protein Tob/BTG [K14443]
BTG4 (140901719): protein Tob/BTG [K14443]
TOB2 (140904875): protein Tob/BTG [K14443]
BTG1 (140905038): protein Tob/BTG [K14443]
140914477: protein Tob/BTG [K14443]
NUDT16 (140902083): U8 snoRNA-decapping enzyme [K16855; EC 3.6.1.62, 3.6.1.64]
DIS3L (140895106): DIS3-like exonuclease 1 [K18681; EC 3.1.13.-]

Name of this pathway: RNA degradation - Lepidochelys kempii (Atlantic ridley)
KEGG pathway lkp03018
Class: Genetic Information Processing > Folding, sorting and degradation
